Pyruvate metabolism - Ectobacillus sp. JY-23
KEGG pathway ecto00620
Organism: Ectobacillus sp. JY-23 (Prokaryotes > Bacteria > Bacilli > Ectobacillus)
Derived from the reference map by orthology, which does not show that the pathway is active here.
Class: Metabolism > Carbohydrate metabolism

[Pyruvate oxidation, pyruvate => acetyl-CoA (module M00307, complete in this genome)]
Step 1: Pyruvate + Thiamin diphosphate => 2-(alpha-Hydroxyethyl)thiamine diphosphate. Pyruvate + Thiamin diphosphate <=> 2-(alpha-Hydroxyethyl)thiamine diphosphate + CO2 (R00014, EC 1.2.4.1). Catalysed by pyruvate dehydrogenase E1 component subunit alpha: pdhA (MUG87_06630); pyruvate dehydrogenase E1 component subunit beta: MUG87_06625.
Step 2: 2-(alpha-Hydroxyethyl)thiamine diphosphate + Enzyme N6-(lipoyl)lysine <=> [Dihydrolipoyllysine-residue acetyltransferase] S-acetyldihydrolipoyllysine + Thiamin diphosphate (R03270, EC 1.2.4.1). Catalysed by pyruvate dehydrogenase E1 component subunit alpha: pdhA; pyruvate dehydrogenase E1 component subunit beta: MUG87_06625.
Step 3: [Dihydrolipoyllysine-residue acetyltransferase] S-acetyldihydrolipoyllysine <=> Acetyl-CoA + Enzyme N6-(dihydrolipoyl)lysine. Acetyl-CoA + Enzyme N6-(dihydrolipoyl)lysine <=> CoA + [Dihydrolipoyllysine-residue acetyltransferase] S-acetyldihydrolipoyllysine (R02569, EC 2.3.1.12). Catalysed by pyruvate dehydrogenase E2 component (dihydrolipoyllysine-residue acetyltransferase): MUG87_06620.
  Alternative to steps 1-3: Pyruvate => Acetyl-CoA. Pyruvate + CoA + NAD+ <=> Acetyl-CoA + CO2 + NADH + H+ (R00209, EC 1.2.1.104). Catalysed by pyruvate dehydrogenase E1 component subunit alpha: pdhA; pyruvate dehydrogenase E1 component subunit beta: MUG87_06625; dihydrolipoyl dehydrogenase: lpdA (MUG87_06615), lpdA (MUG87_07430); pyruvate dehydrogenase E2 component (dihydrolipoyllysine-residue acetyltransferase): MUG87_06620. Alternatively: 2 Reduced ferredoxin + Acetyl-CoA + CO2 + 2 H+ <=> 2 Oxidized ferredoxin + Pyruvate + CoA (R01196, EC 1.2.7.11). Catalysed by 2-oxoglutarate/2-oxoacid ferredoxin oxidoreductase subunit alpha: MUG87_05615; 2-oxoglutarate/2-oxoacid ferredoxin oxidoreductase subunit beta: MUG87_05610.
Step 4: Enzyme N6-(dihydrolipoyl)lysine <=> Enzyme N6-(lipoyl)lysine. Enzyme N6-(dihydrolipoyl)lysine + NAD+ <=> Enzyme N6-(lipoyl)lysine + NADH + H+ (R07618, EC 1.8.1.4). Catalysed by dihydrolipoyl dehydrogenase: lpdA.

[Phosphate acetyltransferase-acetate kinase pathway, acetyl-CoA => acetate (module M00579, complete in this genome)]
Step 1: Acetyl-CoA <=> Acetyl phosphate. Acetyl-CoA + Orthophosphate <=> CoA + Acetyl phosphate (R00230, EC 2.3.1.8). Catalysed by phosphate acetyltransferase: pta (MUG87_12020).
Step 2: Acetyl phosphate <=> Acetate. ATP + Acetate <=> ADP + Acetyl phosphate (R00315, EC 2.7.2.1). Catalysed by acetate kinase: MUG87_09515.

[Further reactions]
  Oxaloacetate <=> (S)-Malate. (S)-Malate + NAD+ <=> Oxaloacetate + NADH + H+ (R00342, EC 1.1.1.37). Catalysed by malate dehydrogenase: mdh (MUG87_09375).
  Phosphoenolpyruvate => Pyruvate. ATP + Pyruvate <=> ADP + Phosphoenolpyruvate (R00200, EC 2.7.1.40). Catalysed by pyruvate kinase: pyk (MUG87_09405).
  Acetyl-CoA + Formate <=> Pyruvate. Acetyl-CoA + Formate <=> CoA + Pyruvate (R00212, EC 2.3.1.54). Catalysed by formate C-acetyltransferase: pflB (MUG87_05605).
  Acetate <=> Acetyl adenylate. ATP + Acetate <=> Diphosphate + Acetyl adenylate (R00316, EC 6.2.1.1). Catalysed by acetyl-CoA synthetase: MUG87_09550, acsA (MUG87_09625).
  Acetyl adenylate <=> Acetyl-CoA. Acetyl adenylate + CoA <=> AMP + Acetyl-CoA (R00236, EC 6.2.1.1). Catalysed by acetyl-CoA synthetase: MUG87_09550, acsA.
  Acetyl-CoA => Acetoacetyl-CoA. 2 Acetyl-CoA <=> CoA + Acetoacetyl-CoA (R00238, EC 2.3.1.9). Catalysed by acetyl-CoA C-acetyltransferase: MUG87_11880.
  Acetyl-CoA => (S)-Malate. (S)-Malate + CoA <=> Acetyl-CoA + H2O + Glyoxylate (R00472, EC 2.3.3.9). Catalysed by malate synthase: aceB (MUG87_16810).
  (S)-Malate <=> Pyruvate. (S)-Malate + NAD+ <=> Pyruvate + CO2 + NADH + H+ (R00214, EC 1.1.1.38). Catalysed by malate dehydrogenase (oxaloacetate-decarboxylating): MUG87_09430.
  Pyruvate => Oxaloacetate. ATP + Pyruvate + HCO3- <=> ADP + Orthophosphate + Oxaloacetate (R00344, EC 6.4.1.1). Catalysed by pyruvate carboxylase: pyc (MUG87_06510).
  Acetyl-CoA => Malonyl-CoA. ATP + Acetyl-CoA + HCO3- <=> ADP + Orthophosphate + Malonyl-CoA (R00742, EC 6.4.1.2). Catalysed by acetyl-CoA carboxylase, biotin carboxylase subunit: MUG87_02120, accC (MUG87_07535); acetyl-CoA carboxylase carboxyl transferase subunit alpha: accA (MUG87_09415); acetyl-CoA carboxylase carboxyl transferase subunit beta: accD (MUG87_09420); acetyl-CoA carboxylase biotin carboxyl carrier protein: MUG87_02125, accB (MUG87_07540).
  Acetyl-CoA => alpha-Isopropylmalate. alpha-Isopropylmalate + CoA <=> Acetyl-CoA + 3-Methyl-2-oxobutanoic acid + H2O (R01213, EC 2.3.3.13). Catalysed by 2-isopropylmalate synthase: MUG87_03795.
  Oxaloacetate <=> Phosphoenolpyruvate. ATP + Oxaloacetate <=> ADP + Phosphoenolpyruvate + CO2 (R00341, EC 4.1.1.49). Catalysed by phosphoenolpyruvate carboxykinase (ATP): pckA (MUG87_09905).
  Phosphoenolpyruvate => Pyruvate. Nucleoside triphosphate + Pyruvate <=> NDP + Phosphoenolpyruvate (R02320, EC 2.7.1.40). Catalysed by pyruvate kinase: pyk.
  (S)-Malate <=> Fumarate. (S)-Malate <=> Fumarate + H2O (R01082, EC 4.2.1.2). Catalysed by fumarate hydratase, class I: MUG87_14555.
  (S)-Malate <=> Oxaloacetate. (S)-Malate + FAD <=> Oxaloacetate + FADH2 (R01257, EC 1.1.5.4). Catalysed by malate dehydrogenase (quinone): MUG87_12355.
  (S)-Lactate <=> Pyruvate. (S)-Lactate + NAD+ <=> Pyruvate + NADH + H+ (R00703, EC 1.1.1.27). Catalysed by L-lactate dehydrogenase: MUG87_09000, MUG87_10040.
  Acetaldehyde <=> Acetate. Acetaldehyde + NAD+ + H2O <=> Acetate + NADH + H+ (R00710, EC 1.2.1.3). Catalysed by aldehyde dehydrogenase (NAD+): MUG87_00120, MUG87_03420.
  (R)-S-Lactoylglutathione => (R)-Lactate. (R)-S-Lactoylglutathione + H2O <=> Glutathione + (R)-Lactate (R01736, EC 3.1.2.6). Catalysed by hydroxyacylglutathione hydrolase: MUG87_07870.
  Methylglyoxal <=> (S)-Lactaldehyde. (S)-Lactaldehyde + NADP+ <=> Methylglyoxal + NADPH + H+ (R02260, EC 1.1.1.283). Catalysed by methylglyoxal/glyoxal reductase: MUG87_07130.

[Other genes on the map]
  MUG87_10215: D-glycerate dehydrogenase [K00090; EC 1.1.1.79, 1.1.1.81, 1.1.1.215]
  MUG87_16880: fumarylacetoacetate hydrolase family protein [K29029; EC 5.3.2.2]

[Modules complete in this genome]
  Phosphate acetyltransferase-acetate kinase pathway, acetyl-CoA => acetate (M00579)
  Pyruvate oxidation, pyruvate => acetyl-CoA (M00307)
